L-leucine degradation in Cordyceps militaris CM01

Class: Amino-acid degradation. Proteins placed by automatic annotation (unreviewed entries).

Sub-pathway: (S)-3-hydroxy-3-methylglutaryl-CoA from 3-isovaleryl-CoA
Step 2 of 3: methylcrotonoyl-CoA carboxylase (EC 6.4.1.4). Genes: CCM_03373 (G3JAD3)
  3-methylbut-2-enoyl-CoA + hydrogencarbonate + ATP = 3-methyl-(2E)-glutaconyl-CoA + ADP + phosphate + H(+) [RHEA:13589]
